L-leucine degradation in Aspergillus hiratsukae

Class: Amino-acid degradation. Proteins placed by automatic annotation (unreviewed entries).

Sub-pathway: (S)-3-hydroxy-3-methylglutaryl-CoA from 3-isovaleryl-CoA
Step 2 of 3: methylcrotonoyl-CoA carboxylase (EC 6.4.1.4). Genes: CNMCM5793_008035 (A0A8H6P7K3)
  3-methylbut-2-enoyl-CoA + hydrogencarbonate + ATP = 3-methyl-(2E)-glutaconyl-CoA + ADP + phosphate + H(+) [RHEA:13589]

Not placed at a step:
Member: propionyl-CoA carboxylase (EC 6.4.1.3). Genes: CNMCM5793_002733 (A0A8H6PCZ2)
  propanoyl-CoA + hydrogencarbonate + ATP = (S)-methylmalonyl-CoA + ADP + phosphate + H(+) [RHEA:23720]
  butanoyl-CoA + hydrogencarbonate + ATP = (2S)-ethylmalonyl-CoA + ADP + phosphate + H(+) [RHEA:59520]
